External stimuli response > carbon dioxide
Eucalyptus grandis, MapMan bin assignment (PLAZA 5.0)

Identifier: 26.2
Parent bin: External stimuli response
Child terms with annotated genes: External stimuli response > carbon dioxide > sensing and signalling (6)

External stimuli response > carbon dioxide > sensing and signalling (6):
Eucgr.C01141, LOC104418545, LOC104418766, LOC104419276, LOC104441447, LOC104441844
